A KEGG organism pathway
Organism: Arvicola amphibius (Eurasian water vole) (Eukaryotes > Animals > Mammals > Rodents)
The steps and any description are KEGG's general ones. This genome's genes are matched to them by orthology.

Reaction sequence 1:
(1) D-Glucose 1-phosphate => UDP-glucose. UTP + D-Glucose 1-phosphate <=> Diphosphate + UDP-glucose (R00289, EC 2.7.7.9). Catalysed by UTP--glucose-1-phosphate uridylyltransferase: Ugp2 (119826384).
(2) UDP-glucose => UDP-glucuronate. UDP-glucose + H2O + 2 NAD+ <=> UDP-glucuronate + 2 NADH + 2 H+ (R00286, EC 1.1.1.22). Catalysed by UDPglucose 6-dehydrogenase: Ugdh (119811321).
(3) UDP-glucuronate <=> beta-D-Glucuronoside. UDP-glucuronate + ROH <=> UDP + beta-D-Glucuronoside (R01383, EC 2.4.1.17). Catalysed by glucuronosyltransferase: 119806347, 119807687, 119807696, 119807714, 119807722, 119807732, 119807749, 119812268, 119817029, 119820370, 119820660, 119820716, 119820717, 119820718, 119820719, 119820720, 119820721, 119820722, 119820723, 119820726, 119820794, 119821012, 119821939, 119821940, 119822847, 119822864, 119822892, 119826010, 119826027, 119826038, 119826049.
(4) beta-D-Glucuronoside => D-Glucuronate. H2O + beta-D-Glucuronoside <=> D-Glucuronate + Alcohol (R01478, EC 3.2.1.31). Catalysed by beta-glucuronidase: Gusb (119824748); klotho: Kl (119824384).
(5) D-Glucuronate <=> L-Gulonate. L-Gulonate + NADP+ <=> D-Glucuronate + NADPH + H+ (R01481, EC 1.1.1.2). Catalysed by alcohol dehydrogenase (NADP+): Akr1a1 (119816882), 119819342.
(6) L-Gulonate <=> L-Gulono-1,4-lactone. L-Gulono-1,4-lactone + H2O <=> L-Gulonate (R02933, EC 3.1.1.17). Catalysed by gluconolactonase: Rgn (119804727), 119823243.
(7) L-Gulono-1,4-lactone => Ascorbate. L-Gulono-1,4-lactone + Oxygen <=> L-xylo-Hexulonolactone + Hydrogen peroxide (R03184, EC 1.1.3.8). Catalysed by L-gulonolactone oxidase: 119800023. Then: Ascorbate <=> L-xylo-Hexulonolactone (R00647). Non-enzymatic. Alternatively: L-Gulono-1,4-lactone + Oxygen <=> Ascorbate + Hydrogen peroxide (R10053, EC 1.1.3.8). Catalysed by L-gulonolactone oxidase: 119800023.

Further reactions:
  myo-Inositol => D-Glucuronate. myo-Inositol + Oxygen <=> D-Glucuronate + H2O (R01184, EC 1.13.99.1). Catalysed by inositol oxygenase: Miox (119823621).
  L-Galactose => L-Galactono-1,4-lactone. L-Galactose + NAD+ <=> L-Galactono-1,4-lactone + NADH + H+ (R07675, EC 1.1.1.122). Catalysed by D-threo-aldose 1-dehydrogenase: Hsd17b14 (119803093).
  UDP-glucuronate => D-Glucuronate. UDP-glucuronate + H2O <=> UDP + D-Glucuronate (R08615, EC 2.4.1.17). Catalysed by glucuronosyltransferase: 119806347, 119807687, 119807696, 119807714, 119807722, 119807732, 119807749, 119812268, 119817029, 119820370, 119820660, 119820716, 119820717, 119820718, 119820719, 119820720, 119820721, 119820722, 119820723, 119820726, 119820794, 119821012, 119821939, 119821940, 119822847, 119822864, 119822892, 119826010, 119826027, 119826038, 119826049.
  D-Glucuronolactone <=> D-Glucarate. D-Glucuronolactone + NAD+ + 2 H2O <=> D-Glucarate + NADH + H+ (R02957, EC 1.2.1.3). Catalysed by aldehyde dehydrogenase (NAD+): Aldh3a2 (119811679), Aldh2 (119824589), Aldh1b1 (119826768); aldehyde dehydrogenase family 9 member A1: Aldh9a1 (119827527); aldehyde dehydrogenase family 7 member A1: Aldh7a1 (119814178).
  2,5-Dioxopentanoate <=> 2-Oxoglutarate. 2,5-Dioxopentanoate + NADP+ + H2O <=> 2-Oxoglutarate + NADPH + H+ (R00264, EC 1.2.1.3). Catalysed by aldehyde dehydrogenase (NAD+): Aldh3a2, Aldh2, Aldh1b1.

Compounds on the reference map, across all species:
Pyruvate; 2-Oxoglutarate; UDP-glucose; Ascorbate; GDP-mannose; myo-Inositol; UDP-glucuronate; D-Glucuronate; D-Arabinose; D-Xylulose 5-phosphate; L-Arabinose; D-Galacturonate; 2,5-Dioxopentanoate; L-Arabinonate; D-Tagaturonate; UDP-D-galacturonate; 3-Dehydro-L-gulonate; D-Arabinono-1,4-lactone; 5-Dehydro-4-deoxy-D-glucarate; 2-Dehydro-3-deoxy-L-arabinonate; L-Gulonate; D-Glucarate; D-Arabinonate; D-Galactarate; L-Gulono-1,4-lactone; Monodehydroascorbate; L-Ribulose 5-phosphate; L-Arabinono-1,4-lactone; L-Galactono-1,4-lactone; 2-Hydroxy-3-oxopropanoate; Threonate; L-Galactose; GDP-L-galactose; D-Glucuronolactone; beta-D-Glucuronoside; 3-Dehydro-L-threonate; L-xylo-Hexulonolactone; L-Xylulose 5-phosphate; 2-Dehydro-3-deoxy-D-xylonate; 2-Dehydro-3-deoxy-D-glucarate; 1-Phospho-alpha-D-galacturonate; (4R,5S)-4,5,6-Trihydroxy-2,3-dioxohexanoate; D-Glucuronate 1-phosphate; L-Xylonate; L-Lyxonate; Dehydroascorbate; Dehydro-D-arabinono-1,4-lactone; 3-Dehydro-L-gulonate 6-phosphate; L-Gulose; L-Gulose 1-phosphate; GDP-L-gulose; beta-L-Galactose 1-phosphate; L-Galactonate; L-Ascorbate 6-phosphate; D-Galactaro-1,5-lactone; D-Galactaro-1,4-lactone; L-Galactono-1,5-lactone

Name of this pathway: Ascorbate and aldarate metabolism - Arvicola amphibius (Eurasian water vole)
KEGG pathway aamp00053
Class: Metabolism > Carbohydrate metabolism

Modules complete in this genome:
  Ascorbate biosynthesis, animals, glucose-1P => ascorbate (M00129)

Related pathways:
  Citrate cycle (TCA cycle); Pentose and glucuronate interconversions; Fructose and mannose metabolism; Amino sugar and nucleotide sugar metabolism; Glyoxylate and dicarboxylate metabolism
